Organism: Sorghum bicolor
Source: MapMan bin assignment (PLAZA 5.0)

Genes assigned to this bin (2):
- LOC8070128 (thiosulfate/3-mercaptopyruvate sulfurtransferase 2)
- LOC8074692 (thiosulfate/3-mercaptopyruvate sulfurtransferase 1, mitochondrial)

MapMan bin: RNA processing > RNA modification > thiolation > CTU1-URM1 pathway > mercaptopyruvate sulfurtransferase (MST/RDH)
Identifier: 16.5.5.1.1
Parent bin: RNA processing > RNA modification > thiolation > CTU1-URM1 pathway
